Organism: Clostridium bornimense. Proteins placed by automatic annotation (unreviewed entries).

Member: glycine hydroxymethyltransferase (EC 2.1.2.1). Genes: glyA (CM240_1988, W6RWU0), glyA (CM240_2800, W6S6C8)
  (6R)-5,10-methylene-5,6,7,8-tetrahydrofolate + glycine + H2O = (6S)-5,6,7,8-tetrahydrofolate + L-serine [RHEA:15481]
Member: formate--tetrahydrofolate ligase (EC 6.3.4.3). Genes: fhs (CM240_2509, W6RYU2)
  (6S)-5,6,7,8-tetrahydrofolate + formate + ATP = (6R)-10-formyltetrahydrofolate + ADP + phosphate [RHEA:20221]
Member: methylenetetrahydrofolate dehydrogenase (NADP(+)) (EC 1.5.1.5); methenyltetrahydrofolate cyclohydrolase (EC 3.5.4.9). Genes: folD (CM240_1454, W6RW49)
  (6R)-5,10-methylene-5,6,7,8-tetrahydrofolate + NADP(+) = (6R)-5,10-methenyltetrahydrofolate + NADPH [RHEA:22812]
  (6R)-5,10-methenyltetrahydrofolate + H2O = (6R)-10-formyltetrahydrofolate + H(+) [RHEA:23700]
Other members. Genes: CM240_2127 (W6S099)

Pathway: tetrahydrofolate interconversion (one-carbon metabolism) in Clostridium bornimense.
